Pathway: Base excision repair - Methanobacterium lacus
KEGG pathway mel03410
Organism: Methanobacterium lacus (Prokaryotes > Archaea > Methanobacteriota > Methanobacterium)
Projected from a reference pathway through KEGG orthologs, so not all of it need apply to this organism.
Class: Genetic Information Processing > Replication and repair

Genes:
- Metbo_0125: DNA-(apurinic or apyrimidinic site) lyase [K03660; EC 3.2.2.-, 4.2.99.18]
- Metbo_0940: DNA-(apurinic or apyrimidinic site) lyase [K10773; EC 3.2.2.-, 4.2.99.18]
- Metbo_0128: 3-methyladenine DNA glycosylase [K03652; EC 3.2.2.21]
- Metbo_0205: DNA polymerase sliding clamp [K04802]
- Metbo_2068: Flap structure-specific endonuclease [K04799; EC 3.1.-.-]
- Metbo_2463: DNA ligase [K10747; EC 6.5.1.1, 6.5.1.6, 6.5.1.7]
- Metbo_0710: HhH-GPD family protein [K01247; EC 3.2.2.21]
- Metbo_0129: DNA-3-methyladenine glycosylase I [K01246; EC 3.2.2.20]
- Metbo_2449: exodeoxyribonuclease III Xth [K01142; EC 3.1.11.2]
- Metbo_2445: Xylose isomerase domain-containing protein TIM barrel [K01151; EC 3.1.21.2]
- Metbo_0104: phosphoesterase RecJ domain protein [K07462; EC 3.1.-.-]
- Metbo_2120: phosphoesterase DHHA1 [K07462; EC 3.1.-.-]
